Acetyl-CoA biosynthesis in Sporofaciens musculi

Class: Metabolic intermediate biosynthesis. Proteins placed by automatic annotation (unreviewed entries).

Sub-pathway: acetyl-CoA from acetate
Step 1 of 2: acetate kinase (EC 2.7.2.1). Genes: ackA (GN277_11225, A0A7X3MGD7)
  acetate + ATP = acetyl phosphate + ADP [RHEA:11352]
